putrescine degradation IV in Hypericibacter adhaerens
Subsystem of Hypericibacter-adhaerens (paromita98/RECONSTRUCTION-OF-GENOME-SCALE-METABOLIC-MODEL), a genome-scale metabolic model of Hypericibacter adhaerens. It holds 4 reactions and 26 genes.

1. 3-aminopropanal:NAD+ oxidoreductase (rxn00653_c0), EC 1.2.1.5
   2 H+ + NADH + beta-Alanine <=> H2O + NAD + 3-Aminopropanal  (cytosol)
   Genes: NZ_CP042582_1_1089426_1090826 or NZ_CP042582_1_1453657_1452206 or NZ_CP042582_1_1991479_1992948 or NZ_CP042582_1_2425901_2427379 or NZ_CP042582_1_2951513_2950020 or NZ_CP042582_1_2965602_2967047 or NZ_CP042582_1_3060313_3058838 or NZ_CP042582_1_3361473_3360076 or NZ_CP042582_1_4032050_4030602 or NZ_CP042582_1_4076537_4075089 or NZ_CP042582_1_5062101_5063570 or NZ_CP042582_1_5118402_5119871 or NZ_CP042582_1_5355824_5357293 or NZ_CP042582_1_714560_713142 or NZ_CP042582_1_716219_714801 or NZ_CP042582_1_722167_720719 or NZ_CP042582_1_957101_958552
   KEGG R00904; MetaNetX MNXR95748

2. Putrescine:oxygen oxidoreductase (deaminating) (rxn00852_c0), EC 1.4.3.22
   H2O + O2 + Putrescine => H2O2 + NH3 + 4-Aminobutanal  (cytosol)
   KEGG R01151; MetaNetX MNXR103334

3. 4-aminobutanal:NAD+ 1-oxidoreductase (rxn01851_c0), EC 1.2.1.3, 1.1.1.70
   H2O + NAD + 4-Aminobutanal => 2 H+ + NADH + GABA  (cytosol)
   Genes: NZ_CP042582_1_1089426_1090826 or NZ_CP042582_1_1453657_1452206 or NZ_CP042582_1_1991488_1992942 or NZ_CP042582_1_2425901_2427379 or NZ_CP042582_1_2951513_2950020 or NZ_CP042582_1_2965602_2967047 or NZ_CP042582_1_3060313_3058838 or NZ_CP042582_1_3361467_3360052 or NZ_CP042582_1_4032050_4030602 or NZ_CP042582_1_4076537_4075089 or NZ_CP042582_1_5062143_5063585 or NZ_CP042582_1_5118402_5119871 or NZ_CP042582_1_5355824_5357293 or NZ_CP042582_1_714560_713142 or NZ_CP042582_1_716219_714801 or NZ_CP042582_1_722173_720722 or NZ_CP042582_1_957143_958567
   KEGG R02549; MetaNetX MNXR95191

4. 1-pyrroline dehydrogenase (rxn13788_c0), EC 1.2.1.19, 1.5.1.35
   2 H2O + NAD + 1-Pyrroline => 2 H+ + NADH + GABA  (cytosol)
   Genes: NZ_CP042582_1_1089414_1090823 or NZ_CP042582_1_1991488_1992942 or NZ_CP042582_1_2425901_2427379 or NZ_CP042582_1_2951513_2950020 or NZ_CP042582_1_2965782_2967065 or NZ_CP042582_1_3361461_3360064 or NZ_CP042582_1_4076537_4075089 or NZ_CP042582_1_5062143_5063585 or NZ_CP042582_1_5118414_5119880 or NZ_CP042582_1_5355824_5357293 or NZ_CP042582_1_722173_720722 or NZ_CP042582_1_957143_958567
   MetaNetX MNXR114986